Purine metabolism - Acinetobacter piscicola
KEGG pathway apis00230
Organism: Acinetobacter piscicola (Prokaryotes > Bacteria > other Gammaproteobacteria > Acinetobacter)
Genes are placed on KEGG's reference pathway by orthology. The organism may not use every step.
Only part of this genome's gene assignments is listed here.
Class: Metabolism > Nucleotide metabolism

## De novo purine biosynthesis, PRPP + glutamine => IMP (module M00048, complete in this genome)
Step 1: 5-Phospho-alpha-D-ribose 1-diphosphate + L-Glutamine => 5-Phosphoribosylamine. 5-Phosphoribosylamine + Diphosphate + L-Glutamate <=> L-Glutamine + 5-Phospho-alpha-D-ribose 1-diphosphate + H2O (R01072, EC 2.4.2.14). Catalysed by amidophosphoribosyltransferase: purF (ACDW34_06370).
Step 2: 5-Phosphoribosylamine => 5'-Phosphoribosylglycinamide. Reaction R04144.
Step 3: 5'-Phosphoribosylglycinamide => 5'-Phosphoribosyl-N-formylglycinamide. Reaction R04325 or R06974.
Step 4: 5'-Phosphoribosyl-N-formylglycinamide => 2-(Formamido)-N1-(5'-phosphoribosyl)acetamidine. ATP + 5'-Phosphoribosyl-N-formylglycinamide + L-Glutamine + H2O <=> ADP + Orthophosphate + 2-(Formamido)-N1-(5'-phosphoribosyl)acetamidine + L-Glutamate (R04463, EC 6.3.5.3). Catalysed by phosphoribosylformylglycinamidine synthase: purL (ACDW34_12165).
Step 5: 2-(Formamido)-N1-(5'-phosphoribosyl)acetamidine => Aminoimidazole ribotide. ATP + 2-(Formamido)-N1-(5'-phosphoribosyl)acetamidine <=> ADP + Orthophosphate + Aminoimidazole ribotide (R04208, EC 6.3.3.1). Catalysed by phosphoribosylformylglycinamidine cyclo-ligase: purM (ACDW34_05710).
Step 6: Aminoimidazole ribotide => 5-Carboxyamino-1-(5-phospho-D-ribosyl)imidazole. Reaction R07404.
Step 7: 5-Carboxyamino-1-(5-phospho-D-ribosyl)imidazole <=> 1-(5-Phospho-D-ribosyl)-5-amino-4-imidazolecarboxylate. Reaction R07405.
Step 8: 1-(5-Phospho-D-ribosyl)-5-amino-4-imidazolecarboxylate <=> 1-(5'-Phosphoribosyl)-5-amino-4-(N-succinocarboxamide)-imidazole. ATP + 1-(5-Phospho-D-ribosyl)-5-amino-4-imidazolecarboxylate + L-Aspartate <=> ADP + Orthophosphate + 1-(5'-Phosphoribosyl)-5-amino-4-(N-succinocarboxamide)-imidazole (R04591, EC 6.3.2.6). Catalysed by phosphoribosylaminoimidazole-succinocarboxamide synthase: purC (ACDW34_17475).
Step 9: 1-(5'-Phosphoribosyl)-5-amino-4-(N-succinocarboxamide)-imidazole <=> 1-(5'-Phosphoribosyl)-5-amino-4-imidazolecarboxamide. 1-(5'-Phosphoribosyl)-5-amino-4-(N-succinocarboxamide)-imidazole <=> Fumarate + 1-(5'-Phosphoribosyl)-5-amino-4-imidazolecarboxamide (R04559, EC 4.3.2.2). Catalysed by adenylosuccinate lyase: purB (ACDW34_12730).
Step 10: 1-(5'-Phosphoribosyl)-5-amino-4-imidazolecarboxamide => 1-(5'-Phosphoribosyl)-5-formamido-4-imidazolecarboxamide. 10-Formyltetrahydrofolate + 1-(5'-Phosphoribosyl)-5-amino-4-imidazolecarboxamide <=> Tetrahydrofolate + 1-(5'-Phosphoribosyl)-5-formamido-4-imidazolecarboxamide (R04560, EC 2.1.2.3). Catalysed by phosphoribosylaminoimidazolecarboxamide formyltransferase / IMP cyclohydrolase: purH (ACDW34_05755).
Step 11: 1-(5'-Phosphoribosyl)-5-formamido-4-imidazolecarboxamide <=> IMP. IMP + H2O <=> 1-(5'-Phosphoribosyl)-5-formamido-4-imidazolecarboxamide (R01127, EC 3.5.4.10). Catalysed by phosphoribosylaminoimidazolecarboxamide formyltransferase / IMP cyclohydrolase: purH.

## Adenine ribonucleotide biosynthesis, IMP => ADP,ATP (module M00049, complete in this genome)
Step 1: IMP => N6-(1,2-Dicarboxyethyl)-AMP. Reaction R01135.
Step 2: N6-(1,2-Dicarboxyethyl)-AMP => AMP. N6-(1,2-Dicarboxyethyl)-AMP <=> Fumarate + AMP (R01083, EC 4.3.2.2). Catalysed by adenylosuccinate lyase: purB.
Step 3: AMP <=> ADP. Reaction R00127 or R00333.
Step 4: ADP <=> ATP. ATP + NDP <=> ADP + Nucleoside triphosphate (R00331, EC 2.7.4.6). Catalysed by nucleoside-diphosphate kinase: ndk (ACDW34_03160).

## Purine degradation, xanthine => urea (module M00546, partly present)
Step 1: Xanthine => Urate. Reaction R02103 or R02107.
Step 2: Urate => 5-Hydroxyisourate. Urate + NADH + H+ + Oxygen <=> 5-Hydroxyisourate + NAD+ + H2O (R09514, EC 1.14.13.113). Catalysed by FAD-dependent urate hydroxylase: hpxO (ACDW34_11470).
Step 3: 5-Hydroxyisourate => 5-Hydroxy-2-oxo-4-ureido-2,5-dihydro-1H-imidazole-5-carboxylate. 5-Hydroxyisourate + H2O <=> 5-Hydroxy-2-oxo-4-ureido-2,5-dihydro-1H-imidazole-5-carboxylate (R06601, EC 3.5.2.17). Catalysed by 5-hydroxyisourate hydrolase: uraH (ACDW34_11480).
Step 4: 5-Hydroxy-2-oxo-4-ureido-2,5-dihydro-1H-imidazole-5-carboxylate => (S)-Allantoin. Reaction R06604.
Step 5: (S)-Allantoin <=> Allantoate. (S)-Allantoin + H2O <=> Allantoate (R02425, EC 3.5.2.5). Catalysed by allantoinase: puuE (ACDW34_11450).
Step 6: Allantoate <=> Urea. Allantoate + H2O <=> (S)-Ureidoglycolate + Urea (R02422, EC 3.5.3.4). Catalysed by allantoicase: alc (ACDW34_11460).

## Further reactions
IMP => Inosine. IMP + H2O <=> Inosine + Orthophosphate (R01126, EC 3.1.3.5). Catalysed by 5'/3'-nucleotidase: surE (ACDW34_12775).
AMP => Adenosine. AMP + H2O <=> Adenosine + Orthophosphate (R00183, EC 3.1.3.5). Catalysed by 5'/3'-nucleotidase: surE.
GDP <=> GTP. ATP + GDP <=> ADP + GTP (R00330, EC 2.7.4.6). Catalysed by nucleoside-diphosphate kinase: ndk.
GMP => Guanosine. GMP + H2O <=> Guanosine + Orthophosphate (R01227, EC 3.1.3.5). Catalysed by 5'/3'-nucleotidase: surE.
D-Ribose 5-phosphate => 5-Phospho-alpha-D-ribose 1-diphosphate. ATP + D-Ribose 5-phosphate <=> AMP + 5-Phospho-alpha-D-ribose 1-diphosphate (R01049, EC 2.7.6.1). Catalysed by ribose-phosphate pyrophosphokinase: ACDW34_03910.
Hypoxanthine => IMP. IMP + Diphosphate <=> Hypoxanthine + 5-Phospho-alpha-D-ribose 1-diphosphate (R01132, EC 2.4.2.8). Catalysed by hypoxanthine phosphoribosyltransferase: hpt (ACDW34_17760).
dADP <=> dATP. ATP + dADP <=> ADP + dATP (R01137, EC 2.7.4.6). Catalysed by nucleoside-diphosphate kinase: ndk.
dAMP <=> Deoxyadenosine. dAMP + H2O <=> Deoxyadenosine + Orthophosphate (R02088, EC 3.1.3.5). Catalysed by 5'/3'-nucleotidase: surE.
Xanthine => Xanthosine 5'-phosphate. Xanthosine 5'-phosphate + Diphosphate <=> Xanthine + 5-Phospho-alpha-D-ribose 1-diphosphate (R02142, EC 2.4.2.8). Catalysed by hypoxanthine phosphoribosyltransferase: hpt.
Xanthosine 5'-phosphate => Xanthosine. Xanthosine 5'-phosphate + H2O <=> Xanthosine + Orthophosphate (R02719, EC 3.1.3.5). Catalysed by 5'/3'-nucleotidase: surE.
Urea => HCO3- + Ammonia. Urea + 2 H2O <=> HCO3- + 2 Ammonia (R13420, EC 3.5.1.5). Catalysed by urease subunit alpha: ureC (ACDW34_15475); urease subunit beta: ACDW34_15480; urease subunit gamma: ureA (ACDW34_15485).
ATP => AMP. ATP + H2O <=> AMP + Diphosphate (R00087, EC 3.6.1.9). Catalysed by nucleoside triphosphate diphosphatase: mazG (ACDW34_14795).
3',5'-Cyclic AMP => AMP. 3',5'-Cyclic AMP + H2O <=> AMP (R00191, EC 3.1.4.53). Catalysed by 3',5'-cyclic-AMP phosphodiesterase: cpdA (ACDW34_01895).
Guanine => GMP. GMP + Diphosphate <=> Guanine + 5-Phospho-alpha-D-ribose 1-diphosphate (R01229, EC 2.4.2.8). Catalysed by hypoxanthine phosphoribosyltransferase: hpt.
dGDP <=> dGTP. ATP + dGDP <=> ADP + dGTP (R01857, EC 2.7.4.6). Catalysed by nucleoside-diphosphate kinase: ndk.
dGTP => dGMP. dGTP + H2O <=> dGMP + Diphosphate (R01855, EC 3.6.1.-). Catalysed by XTP/dITP diphosphohydrolase: rdgB (ACDW34_15220).
dGMP <=> Deoxyguanosine. dGMP + H2O <=> Deoxyguanosine + Orthophosphate (R01968, EC 3.1.3.5). Catalysed by 5'/3'-nucleotidase: surE.
N6-Succino-2-amino-2'-deoxyadenylate => dZMP. N6-Succino-2-amino-2'-deoxyadenylate <=> dZMP + Fumarate (R12851, EC 4.3.2.2). Catalysed by adenylosuccinate lyase: purB.
dZDP => dZTP. dZDP + ATP <=> dZTP + ADP (R12853, EC 2.7.4.6). Catalysed by nucleoside-diphosphate kinase: ndk.
GTP => GMP. GTP + H2O <=> GMP + Diphosphate (R00426, EC 3.6.1.9). Catalysed by nucleoside triphosphate diphosphatase: mazG.
Guanosine 3'-diphosphate 5'-triphosphate <=> Guanosine 3',5'-bis(diphosphate). Guanosine 3'-diphosphate 5'-triphosphate + H2O <=> Guanosine 3',5'-bis(diphosphate) + Orthophosphate (R03409, EC 3.6.1.11, 3.6.1.40). Catalysed by exopolyphosphatase / guanosine-5'-triphosphate,3'-diphosphate pyrophosphatase: ppx (ACDW34_14630).
IDP <=> ITP. ATP + IDP <=> ADP + ITP (R00722, EC 2.7.4.6). Catalysed by nucleoside-diphosphate kinase: ndk.
ITP => IMP. ITP + H2O <=> IMP + Diphosphate (R00720, EC 3.6.1.66). Catalysed by XTP/dITP diphosphohydrolase: rdgB; nucleoside triphosphate diphosphatase: mazG.
XTP => Xanthosine 5'-phosphate. XTP + H2O <=> Xanthosine 5'-phosphate + Diphosphate (R02720, EC 3.6.1.66). Catalysed by XTP/dITP diphosphohydrolase: rdgB.
dIDP <=> dITP. ATP + dIDP <=> ADP + dITP (R03530, EC 2.7.4.6). Catalysed by nucleoside-diphosphate kinase: ndk.
dITP => 2'-Deoxyinosine 5'-phosphate. dITP + H2O <=> 2'-Deoxyinosine 5'-phosphate + Diphosphate (R03531, EC 3.6.1.66). Catalysed by XTP/dITP diphosphohydrolase: rdgB.
3'-AMP => Adenosine. 3'-AMP + H2O <=> Adenosine + Orthophosphate (R01562, EC 3.1.3.6). Catalysed by 5'/3'-nucleotidase: surE.
Guanosine 3'-phosphate => Guanosine. Guanosine 3'-phosphate + H2O <=> Guanosine + Orthophosphate (R02148, EC 3.1.3.6). Catalysed by 5'/3'-nucleotidase: surE.
Sulfate => Adenylyl sulfate. ATP + Sulfate <=> Diphosphate + Adenylyl sulfate (R00529, EC 2.7.7.4). Catalysed by sulfate adenylyltransferase subunit 1: cysN (ACDW34_12835); sulfate adenylyltransferase subunit 2: cysD (ACDW34_12840).

## Modules complete in this genome
De novo purine biosynthesis, PRPP + glutamine => IMP (M00048)
Adenine ribonucleotide biosynthesis, IMP => ADP,ATP (M00049)
PRPP biosynthesis, ribose-5P => PRPP (M00005)
